Pentose phosphate pathway in Salipiger abyssi JLT2014

Genome GCF_001975705.1 (Alphaproteobacteria); 7 of 8 orthologous groups present.

- Zwf, Glucose-6-phosphate dehydrogenase (COG0364; EC 1.1.1.49): Ga0080574_RS20170 (WP_076703704.1, 486 aa)
- Pgl, 6-phosphogluconolactonase (COG0363; EC 3.1.1.31): Ga0080574_RS20175 (WP_083716913.1, 225 aa)
- Gnd, 6-phosphogluconate dehydrogenase (COG0362; EC 1.1.1.44): Ga0080574_RS24020 (WP_076705584.1, 466 aa)
- Rpe, Ribulose-5-phosphate 3-epimerase (COG0036; EC 5.1.3.1): Ga0080574_RS17525 (WP_076702729.1, 233 aa)
- RpiA, Ribose 5-phosphate isomerase A (COG0120; EC 5.3.1.6): Ga0080574_RS23665 (WP_076705429.1, 260 aa)
- TktA, Transketolase (COG0021; EC 2.2.1.1): Ga0080574_RS17560 (WP_076702741.1, 661 aa), Ga0080574_RS22425 (WP_076704882.1, 672 aa)
- TalB, Transaldolase (COG0176; EC 2.2.1.2): Ga0080574_RS08430 (WP_076697036.1, 217 aa)
Not found in this genome: RpiB (COG0698)
